Organism: Asparagus officinalis
Source: MapMan bin assignment (PLAZA 5.0)

Genes assigned to this bin (3):
- evm.TU.AsparagusV1_08.3040.V1.1
- evm.TU.AsparagusV1_02.1954.V1.1
- evm.TU.AsparagusV1_02.1955.V1.1

MapMan bin: RNA biosynthesis > RNA polymerase II-dependent transcription > transcription co-activation > MEDIATOR complex > other components > component MED26
Identifier: 15.3.4.4.5.2
Parent bin: RNA biosynthesis > RNA polymerase II-dependent transcription > transcription co-activation > MEDIATOR complex > other components
